A KEGG organism pathway
Organism: Vibrio mimicus (Prokaryotes > Bacteria > other Gammaproteobacteria > Vibrio)
The steps and any description are KEGG's general ones. This genome's genes are matched to them by orthology.

Reaction sequence 1
Step 1: GTP => 2,5-Diamino-6-(5-phospho-D-ribosylamino)pyrimidin-4(3H)-one. GTP + 4 H2O <=> Formate + 2,5-Diamino-6-(5-phospho-D-ribosylamino)pyrimidin-4(3H)-one + 2 Orthophosphate (R00425, EC 3.5.4.25). Catalysed by GTP cyclohydrolase II: AL543_15670; 3,4-dihydroxy 2-butanone 4-phosphate synthase / GTP cyclohydrolase II: ribB (AL543_06180).
Step 2: 2,5-Diamino-6-(5-phospho-D-ribosylamino)pyrimidin-4(3H)-one => 5-Amino-6-(5'-phosphoribosylamino)uracil. 2,5-Diamino-6-(5-phospho-D-ribosylamino)pyrimidin-4(3H)-one + H2O <=> 5-Amino-6-(5'-phosphoribosylamino)uracil + Ammonia (R03459, EC 3.5.4.26). Catalysed by diaminohydroxyphosphoribosylaminopyrimidine deaminase / 5-amino-6-(5-phosphoribosylamino)uracil reductase: AL543_06190.
Step 3: 5-Amino-6-(5'-phosphoribosylamino)uracil => 5-Amino-6-(5'-phospho-D-ribitylamino)uracil. 5-Amino-6-(5'-phospho-D-ribitylamino)uracil + NADP+ <=> 5-Amino-6-(5'-phosphoribosylamino)uracil + NADPH + H+ (R03458, EC 1.1.1.193). Catalysed by diaminohydroxyphosphoribosylaminopyrimidine deaminase / 5-amino-6-(5-phosphoribosylamino)uracil reductase: AL543_06190.
Step 4: 5-Amino-6-(5'-phospho-D-ribitylamino)uracil => 5-Amino-6-(1-D-ribitylamino)uracil. 5-Amino-6-(5'-phospho-D-ribitylamino)uracil + H2O <=> 5-Amino-6-(1-D-ribitylamino)uracil + Orthophosphate (R07280, EC 3.1.3.104). Catalysed by FMN hydrolase / 5-amino-6-(5-phospho-D-ribitylamino)uracil phosphatase: AL543_08885.
Step 5: New starting compound: D-Ribulose 5-phosphate => L-3,4-Dihydroxybutan-2-one 4-phosphate. D-Ribulose 5-phosphate <=> L-3,4-Dihydroxybutan-2-one 4-phosphate + Formate (R07281, EC 4.1.99.12). Catalysed by 3,4-dihydroxy 2-butanone 4-phosphate synthase: AL543_01035; 3,4-dihydroxy 2-butanone 4-phosphate synthase / GTP cyclohydrolase II: ribB.
Step 6: 5-Amino-6-(1-D-ribitylamino)uracil + L-3,4-Dihydroxybutan-2-one 4-phosphate => 6,7-Dimethyl-8-(D-ribityl)lumazine. 5-Amino-6-(1-D-ribitylamino)uracil + L-3,4-Dihydroxybutan-2-one 4-phosphate <=> 6,7-Dimethyl-8-(D-ribityl)lumazine + 2 H2O + Orthophosphate (R04457, EC 2.5.1.78). Catalysed by 6,7-dimethyl-8-ribityllumazine synthase: AL543_06175.
Step 7: 6,7-Dimethyl-8-(D-ribityl)lumazine => Riboflavin. 2 6,7-Dimethyl-8-(D-ribityl)lumazine <=> Riboflavin + 5-Amino-6-(1-D-ribitylamino)uracil (R00066, EC 2.5.1.9). Catalysed by riboflavin synthase: AL543_06185.
Step 8: Riboflavin => FMN. ATP + Riboflavin <=> ADP + FMN (R00549, EC 2.7.1.26). Catalysed by riboflavin kinase / FMN adenylyltransferase: AL543_12535.
Step 9: FMN => FAD. ATP + FMN <=> Diphosphate + FAD (R00161, EC 2.7.7.2). Catalysed by riboflavin kinase / FMN adenylyltransferase: AL543_12535.

Further reactions
- FMN => Riboflavin. FMN + H2O <=> Riboflavin + Orthophosphate (R00548, EC 3.1.3.102). Catalysed by FMN hydrolase / 5-amino-6-(5-phospho-D-ribitylamino)uracil phosphatase: AL543_08885.
- Riboflavin => Reduced riboflavin. Reduced riboflavin + NADP+ <=> Riboflavin + NADPH + H+ (R05707, EC 1.5.1.41). Catalysed by NAD(P)H-flavin reductase: AL543_10575.
- FMN => Reduced FMN. Reduced FMN + NAD+ <=> FMN + NADH + H+ (R05705, EC 1.5.1.36, 1.5.1.41). Catalysed by flavin reductase (NADH): hpaC (AL543_16395); NAD(P)H-flavin reductase: AL543_10575.
- Dimethylallyl phosphate + Reduced FMN => Prenylated FMNH2. Dimethylallyl phosphate + Reduced FMN <=> Prenylated FMNH2 + Orthophosphate (R11225, EC 2.5.1.129). Catalysed by flavin prenyltransferase: AL543_07570.
- FMN => Reduced FMN. Reduced FMN + NADP+ <=> FMN + NADPH + H+ (R05706, EC 1.5.1.38). Catalysed by FMN reductase (NADPH): AL543_12810.
- Riboflavin => Reduced riboflavin. Reduced riboflavin + NAD+ <=> Riboflavin + NADH + H+ (R09750, EC 1.5.1.36, 1.5.1.41). Catalysed by flavin reductase (NADH): hpaC; NAD(P)H-flavin reductase: AL543_10575.
- FAD => FADH2. FADH2 + NAD+ <=> FAD + NADH + H+ (R09748, EC 1.5.1.36). Catalysed by flavin reductase (NADH): hpaC.
- Dimethylallyl diphosphate => Dimethylallyl phosphate. Dimethylallyl diphosphate + H2O <=> Dimethylallyl phosphate + Orthophosphate (R12896, EC 3.6.1.-). Catalysed by ADP-ribose diphosphatase: AL543_03210, AL543_06970.

Name of this pathway: Riboflavin metabolism - Vibrio mimicus
KEGG pathway vmi00740
Class: Metabolism > Metabolism of cofactors and vitamins

Modules complete in this genome
- Riboflavin biosynthesis, plants and bacteria, GTP => riboflavin/FMN/FAD (M00125)
